AGORA2 Methanomassiliicoccus luminyensis B10: Glyoxylate and dicarboxylate metabolism
Organism: Methanomassiliicoccus luminyensis B10
8 reactions and 6 genes.
Reactions are grouped by the subsystem they have in other AGORA2 strains.

1. Formate Dehydrogenase (FDH), EC 1.2.1.2
   Formate + NAD+ -> CO2 + NADH  (cytoplasm)
   Rhea 15988; KEGG R00519; MetaNetX MNXR99475

2. Glycoaldehyde:CO2 ligase (GCALDL), EC 4.1.1.40
   CO2 + glycolaldehyde -> H+ + 3-hydroxypyruvate  (cytoplasm)
   Genes: g.223963.CDS.972
   MetaNetX MNXR3013

3. Glycolate oxidase (GLYCTO1), EC 1.1.3.15
   glycolate + O2 -> glyoxylate + Hydrogen peroxide  (cytoplasm)
   Genes: (g.223963.CDS.1849 or g.223963.CDS.582) and unknown gene
   Rhea 25314; KEGG R00475; MetaNetX MNXR100338

4. Glyoxylate Oxidase (GLXO1)
   glyoxylate + H2O + NAD+ -> 2 H+ + NADH + oxalate(2-)  (cytoplasm)
   Genes: g.223963.CDS.2314
   MetaNetX MNXR100304

5. Glycolate oxidase (GLYCTO2), EC 1.1.3.15
   glycolate + Ubiquinone-8 -> glyoxylate + Ubiquinol-8  (cytoplasm)
   Genes: (g.223963.CDS.1849 or g.223963.CDS.582) and unknown genes
   MetaNetX MNXR55600

6. Glycolate oxidase (GLYCTO3), EC 1.1.3.15
   glycolate + Menaquinone 8 -> glyoxylate + Menaquinol 8  (cytoplasm)
   Genes: unknown gene and (g.223963.CDS.1849 or g.223963.CDS.582) and unknown gene
   MetaNetX MNXR69173

7. Glycolate oxidase (GLYCTO4), EC 1.1.3.15
   2-Demethylmenaquinone 8 + glycolate -> 2-Demethylmenaquinol 8 + glyoxylate  (cytoplasm)
   Genes: (g.223963.CDS.582 or g.223963.CDS.1849) and unknown genes
   MetaNetX MNXR69174

8. L(+)-tartrate dehydratase (TARTD), EC 4.2.1.32
   L-tartrate -> H2O + Oxaloacetate  (cytoplasm)
   Genes: g.223963.CDS.2159 or g.223963.CDS.2216
   MetaNetX MNXR8544